One subsystem of EMBL GEMs Streptomyces aurantiacus NRRL ISP 5412, a genome-scale metabolic model of Streptomyces aurantiacus NRRL ISP 5412: 7 reactions and 4 genes.
The model file names no subsystems; reactions are grouped by the subsystem or pathway that their identifiers have in BiGG, VMH, KEGG or MetaCyc, so a group may be only a fragment of its pathway.

1. FMNH2 dependent monooxygenase
   Reduced FMN + O2 + Taurine => Aminoacetaldehyde + FMN + H+ + H2O + Sulfite  (cytosol)
   Genes: WP_055514017.1

2. Aminoacetaldehyde oxidation
   Aminoacetaldehyde + H2O + NAD+ => Glycine + 2 H+ + NADH  (cytosol)
   Genes: WP_055510628.1

3. Sulfite reductase (ferredoxin dependent)
   8 H+ + Sulfite + 3 Ferredoxin (reduced form 4:2) => 3 H2O + Hydrogen sulfide + 3 Ferredoxin (oxidized form 4:2)  (cytosol)

4. Sulfite reductase (NADPH2), EC 1.8.1.2
   5 H+ + 3 NADPH + Sulfite => 3 H2O + Hydrogen sulfide + 3 NADP+  (cytosol)

5. MSHAMID
   H2O + Bimane conjugated mycothiol (mtb) => 1D-myo-inositol 2-deoxy-D-glucopyranoside + Acetyl-cystine-bimane  (cytosol)
   Genes: WP_079103265.1

6. Mycothiol synthase
   Acetyl-CoA + Cys-1D-myo-inositol 2-deoxy-D-glucopyranoside => CoA + Mycothiol (reduced)  (cytosol)
   Genes: WP_079103130.1

7. PAPSSH, EC 3.6.2.2
   H2O + 3'-Phosphoadenylyl sulfate => 2 H+ + Adenosine 3',5'-bisphosphate + Sulfate  (cytosol)

Subsystem: Sulfur metabolism